MapMan bin: Protein homeostasis > ubiquitin-proteasome system > ubiquitin-fold protein deconjugation > ubiquitin deconjugation > OTU deubiquitinase activities > deubiquitinase (OTU2)
Species: Vaccinium macrocarpon
Database: MapMan bin assignment (PLAZA 5.0)
Identifier: 19.2.3.1.2.2
Parent bin: Protein homeostasis > ubiquitin-proteasome system > ubiquitin-fold protein deconjugation > ubiquitin deconjugation > OTU deubiquitinase activities

Genes assigned to this bin (1):
- vmacro09715
